Organism: Rattus norvegicus (translated from human by orthology)
Evidence: text mining, prediction, high-throughput screens or automatic expansion of pathway diagrams; not curated as such by hand

Text-mined or predicted regulation:
E2f4 regulates transcription of [this gene product] [HTRIdb, PAZAR, DoRothEA confidence D; PMID 17531812]
Transcription factors without a cited paper, each regulates transcription of [this gene product]: A0A8I5ZMQ8, A6KC47, Foxp1, Hnf4a, Spi1, Tfap2c [PAZAR, DoRothEA confidence D]; A6HJD2, A6HTZ6, Egr1, Nr3c1 [ENCODE-proximal]; A6JMJ5 [ENCODE-proximal, ReMap, DoRothEA confidence D]; Elf5, Six5, Smad5, Zbtb16, Zfx [ReMap, DoRothEA confidence D]; Elk1 [HOCOMOCO, ReMap, DoRothEA confidence C]; Ets1 [ENCODE-proximal, PAZAR, DoRothEA confidence D]; Tp53 [PAZAR, ReMap, DoRothEA confidence B]

Target: Rps19l3
Identifier: D3ZGN8